Organism: Erigeron canadensis
Source: MapMan bin assignment (PLAZA 5.0)

Classical (5):
ECA246G0259, ECA247G1845, ECA248G2476, ECA233G4889, ECA238G3112

Subgroup 2 (2):
ECA238G0402, ECA247G3252

Fasciclin-type (21):
ECA232G1144, ECA232G1975, ECA232G4731, ECA233G0199, ECA233G4969, ECA233G5695, ECA233G6146, ECA234G0127, ECA234G4244, ECA236G3501, ECA236G4449, ECA238G1372, ECA238G2660, ECA238G3611, ECA240G0092, ECA240G0789, ECA240G4114, ECA246G1909, ECA246G3463, ECA248G0318, ECA248G3887

Xylogen-type (13):
ECA233G1648, ECA236G1545, ECA236G4375, ECA236G4717, ECA236G5040, ECA238G0462, ECA238G3624, ECA240G1441, ECA247G2167, ECA247G3313, ECA248G2703, ECA248G2909, ECA248G3850

Glycosylation (7):
ECA232G1391, ECA233G5357, ECA233G5441, ECA236G1190, ECA238G1719, ECA240G1252, ECA247G2408

MapMan bin: Cell wall organisation > cell wall proteins > hydroxyproline-rich glycoprotein activities > arabinogalactan-protein activities
Identifier: 21.4.1.1
Parent bin: Cell wall organisation > cell wall proteins > hydroxyproline-rich glycoprotein activities
Child terms with annotated genes: Cell wall organisation > cell wall proteins > hydroxyproline-rich glycoprotein activities > arabinogalactan-protein activities > classical arabinogalactan protein (5); Cell wall organisation > cell wall proteins > hydroxyproline-rich glycoprotein activities > arabinogalactan-protein activities > lysine-rich arabinogalactan protein (2); Cell wall organisation > cell wall proteins > hydroxyproline-rich glycoprotein activities > arabinogalactan-protein activities > Fasciclin-type arabinogalactan protein (FLA) (21); Cell wall organisation > cell wall proteins > hydroxyproline-rich glycoprotein activities > arabinogalactan-protein activities > Xylogen-type arabinogalactan protein (XYP/XYLP) (13); Cell wall organisation > cell wall proteins > hydroxyproline-rich glycoprotein activities > arabinogalactan-protein activities > arabinogalactan protein glycosylation (7)
